Protoheme biosynthesis in Caldibacillus thermoamylovorans

Class: Porphyrin-containing compound metabolism. Proteins placed by automatic annotation (unreviewed entries).

Member: coproporphyrinogen III oxidase (coproporphyrin-forming) (EC 1.3.3.15). Genes: BT1A1_0770 (A0A090IRC7)
  coproporphyrinogen III + 3 O2 = coproporphyrin III + 3 H2O2 [RHEA:43436]
Member: coproporphyrin ferrochelatase (EC 4.99.1.9). Genes: hemH (BT1A1_1198, A0A090IZQ0)
  Fe-coproporphyrin III + 2 H(+) = coproporphyrin III + Fe(2+) [RHEA:49572]
